Organism: Oryza sativa Kitaake
Source: MapMan bin assignment (PLAZA 5.0)

Genes assigned to this bin (7):
OsKitaake01g439000, OsKitaake02g064300, OsKitaake02g367200, OsKitaake03g094900, OsKitaake06g057800, OsKitaake06g233000, OsKitaake10g123600

MapMan bin: RNA biosynthesis > transcriptional regulation > transcription factor (ARR-B)
Identifier: 15.5.23
Parent bin: RNA biosynthesis > transcriptional regulation
